# Amino acid metabolism > degradation > threonine > threonine dehydratase

Organism: Trochodendron aralioides
Source: MapMan bin assignment (PLAZA 5.0)

Genes assigned to this bin (2):
- TAR623G1568
- TAR633G2163

Identifier: 4.2.5.2
Parent bin: Amino acid metabolism > degradation > threonine
